# C5-Branched dibasic acid metabolism - Janthinobacterium aestuarii
KEGG pathway jae00660
Organism: Janthinobacterium aestuarii (Prokaryotes > Bacteria > Betaproteobacteria > Janthinobacterium)
Genes are placed on KEGG's reference pathway by orthology. The organism may not use every step.
Only part of this genome's gene assignments is listed here.
Class: Metabolism > Carbohydrate metabolism

[Isoleucine biosynthesis, pyruvate => 2-oxobutanoate (module M00535, partly present)]
1) Pyruvate => (R)-2-Methylmalate. Reaction R07399.
2) (R)-2-Methylmalate <=> 2-Methylmaleate. (R)-2-Methylmalate <=> 2-Methylmaleate + H2O (R03896, EC 4.2.1.35). Catalysed by 3-isopropylmalate/(R)-2-methylmalate dehydratase large subunit: leuC (OPV09_22570); 3-isopropylmalate/(R)-2-methylmalate dehydratase small subunit: leuD (OPV09_22560).
3) 2-Methylmaleate <=> D-erythro-3-Methylmalate. 2-Methylmaleate + H2O <=> D-erythro-3-Methylmalate (R03898, EC 4.2.1.35). Catalysed by 3-isopropylmalate/(R)-2-methylmalate dehydratase large subunit: leuC; 3-isopropylmalate/(R)-2-methylmalate dehydratase small subunit: leuD.
4) D-erythro-3-Methylmalate <=> 2-Oxobutanoate. 2-Oxobutanoate + CO2 + NADH + H+ <=> D-erythro-3-Methylmalate + NAD+ (R00994, EC 1.1.1.85). Catalysed by 3-isopropylmalate dehydrogenase: leuB (OPV09_22555).

[Further reactions]
  Pyruvate => (S)-2-Acetolactate. (S)-2-Acetolactate + CO2 <=> 2 Pyruvate (R00226, EC 2.2.1.6). Catalysed by acetolactate synthase I/III small subunit: ilvN (OPV09_21210).
  Itaconate <=> Itaconyl-CoA. ATP + Itaconate + CoA <=> ADP + Orthophosphate + Itaconyl-CoA (R02404, EC 6.2.1.5). Catalysed by succinyl-CoA synthetase alpha subunit: sucD (OPV09_26905); succinyl-CoA synthetase beta subunit: sucC (OPV09_26910).
